One subsystem of KBase model GCF_001305615.1, a genome-scale metabolic model of Actibacterium sp. EMB200-NS6: 3 reactions and 3 genes.
The model file names no subsystems; reactions are grouped by the subsystem or pathway that their identifiers have in BiGG, VMH, KEGG or MetaCyc, so a group may be only a fragment of its pathway.

- H2O + Maltose -> 2 D-Glucose in the cytosol. maltose glucohydrolase (EC 3.2.1.20), encoded by TQ29_RS19340.
- H2O + Trehalose 6-phosphate -> Phosphate + TRHL in the cytosol. Trehalose-6-phosphate phosphohydrolase (EC 3.1.3.12), encoded by TQ29_RS15710.
- CTP + Glucose-1-phosphate <-> PPi + CDP-glucose in the cytosol. CTP:alpha-D-glucose-1-phosphate cytidylyltransferase (EC 2.7.7.33), encoded by TQ29_RS09860.

Genes: TQ29_RS19340, TQ29_RS15710, TQ29_RS09860

Subsystem: Starch and sucrose metabolism